Pathway: Glyoxylate and dicarboxylate metabolism - Acetobacterium woodii
KEGG pathway awo00630
Organism: Acetobacterium woodii (Prokaryotes > Bacteria > Clostridia > Acetobacterium)
Projected from a reference pathway through KEGG orthologs, so not all of it need apply to this organism.
Class: Metabolism > Carbohydrate metabolism

[Reactions]
  2-Phosphoglycolate => Glycolate. 2-Phosphoglycolate + H2O <=> Glycolate + Orthophosphate (R01334, EC 3.1.3.18). Catalysed by phosphoglycolate phosphatase: Awo_c08590, gph (Awo_c12620), Awo_c16740, ppaX (Awo_c22170).
  Glycine => L-Serine. 5,10-Methylenetetrahydrofolate + Glycine + H2O <=> Tetrahydrofolate + L-Serine (R00945, EC 2.1.2.1). Catalysed by glycine hydroxymethyltransferase: glyA (Awo_c14260).
  Glycine => Ammonia. Glycine + Tetrahydrofolate + NAD+ <=> 5,10-Methylenetetrahydrofolate + Ammonia + CO2 + NADH + H+ (R01221, EC 1.4.1.27). Catalysed by glycine cleavage system P protein (glycine dehydrogenase) subunit 1: gcvPA (Awo_c32790); glycine cleavage system P protein (glycine dehydrogenase) subunit 2: gcvPB (Awo_c32780); dihydrolipoyl dehydrogenase: acoL1 (Awo_c01690), lpdA1 (Awo_c09320), lpdA2 (Awo_c12540), pdhD (Awo_c23400), acoL2 (Awo_c29400); glycine cleavage system T protein (aminomethyltransferase): gcvT (Awo_c32800); glycine cleavage system H protein: gcvH1 (Awo_c09330), gcvH2 (Awo_c22560), gcvH3 (Awo_c32810).
  Acetyl-CoA + Oxaloacetate <=> Citrate. Citrate + CoA <=> Acetyl-CoA + H2O + Oxaloacetate (R00351, EC 2.3.3.5). Catalysed by 2-methylcitrate synthase: Awo_c19610.
  Citrate <=> cis-Aconitate. Citrate <=> cis-Aconitate + H2O (R01325, EC 4.2.1.3). Catalysed by aconitate hydratase A / 2-methylisocitrate dehydratase: acnA (Awo_c03540).
  cis-Aconitate <=> Isocitrate. Isocitrate <=> cis-Aconitate + H2O (R01900, EC 4.2.1.3). Catalysed by aconitate hydratase A / 2-methylisocitrate dehydratase: acnA.
  Formate <=> CO2. Formate + NAD+ <=> H+ + CO2 + NADH (R00519, EC 1.17.1.9). Catalysed by formate dehydrogenase major subunit: nuoG (Awo_c21410).
  L-Glutamate => L-Glutamine. ATP + L-Glutamate + Ammonia <=> ADP + Orthophosphate + L-Glutamine (R00253, EC 6.3.1.2). Catalysed by glutamine synthetase: glnA1 (Awo_c01900), glnA2 (Awo_c01920), glnA3 (Awo_c06740), glnA4 (Awo_c07170).
  D-Glycerate => 2-Phospho-D-glycerate. D-Glycerate + ATP <=> 2-Phospho-D-glycerate + ADP (R08572, EC 2.7.1.165). Catalysed by glycerate 2-kinase: glxK (Awo_c14560).

[Modules complete in this genome]
  Glycine cleavage system (M00621)
